# Protein homeostasis > protein quality control > Hsp60 chaperone system > Hsp60-co-chaperone (Hsp10)

Organism: Brassica rapa
Source: MapMan bin assignment (PLAZA 5.0)

Genes assigned to this bin (5):
- BraA04t18803Z
- BraA05t19455Z
- BraA06t24280Z
- BraA08t35099Z
- BraA09t41539Z

Identifier: 19.1.7.3
Parent bin: Protein homeostasis > protein quality control > Hsp60 chaperone system
